A KEGG organism pathway
Organism: Tunturiibacter empetritectus (Prokaryotes > Bacteria > Acidobacteriota > Tunturiibacter)
Genes are placed on KEGG's reference pathway by orthology. The organism may not use every step.
Only part of this genome's gene assignments is listed here.

## Reaction sequence 1 (genes listed for only part of it)
1) 5-Phospho-alpha-D-ribose 1-diphosphate + L-Glutamine => 5-Phosphoribosylamine. 5-Phosphoribosylamine + Diphosphate + L-Glutamate <=> L-Glutamine + 5-Phospho-alpha-D-ribose 1-diphosphate + H2O (R01072, EC 2.4.2.14). Catalysed by amidophosphoribosyltransferase: purF (RBB75_09330).
2) 5-Phosphoribosylamine => 5'-Phosphoribosylglycinamide. ATP + 5-Phosphoribosylamine + Glycine <=> ADP + Orthophosphate + 5'-Phosphoribosylglycinamide (R04144, EC 6.3.4.13). Catalysed by phosphoribosylamine---glycine ligase: purD (RBB75_09315).
3) 5'-Phosphoribosylglycinamide => 5'-Phosphoribosyl-N-formylglycinamide. 10-Formyltetrahydrofolate + 5'-Phosphoribosylglycinamide <=> Tetrahydrofolate + 5'-Phosphoribosyl-N-formylglycinamide (R04325, EC 2.1.2.2). Catalysed by phosphoribosylglycinamide formyltransferase 1: purN (RBB75_05410).
4) 5'-Phosphoribosyl-N-formylglycinamide => 2-(Formamido)-N1-(5'-phosphoribosyl)acetamidine. ATP + 5'-Phosphoribosyl-N-formylglycinamide + L-Glutamine + H2O <=> ADP + Orthophosphate + 2-(Formamido)-N1-(5'-phosphoribosyl)acetamidine + L-Glutamate (R04463, EC 6.3.5.3). Catalysed by phosphoribosylformylglycinamidine synthase subunit PurS: purS (RBB75_04605); phosphoribosylformylglycinamidine synthase subunit PurQ / glutaminase: purQ (RBB75_19590); phosphoribosylformylglycinamidine synthase subunit PurL: purL (RBB75_09335).
5) 2-(Formamido)-N1-(5'-phosphoribosyl)acetamidine => Aminoimidazole ribotide. ATP + 2-(Formamido)-N1-(5'-phosphoribosyl)acetamidine <=> ADP + Orthophosphate + Aminoimidazole ribotide (R04208, EC 6.3.3.1). Catalysed by phosphoribosylformylglycinamidine cyclo-ligase: purM (RBB75_05395).
6) Aminoimidazole ribotide => 5-Carboxyamino-1-(5-phospho-D-ribosyl)imidazole. ATP + Aminoimidazole ribotide + HCO3- <=> ADP + Orthophosphate + 5-Carboxyamino-1-(5-phospho-D-ribosyl)imidazole (R07404, EC 6.3.4.18). Catalysed by 5-(carboxyamino)imidazole ribonucleotide synthase: purK (RBB75_07530).
7) 5-Carboxyamino-1-(5-phospho-D-ribosyl)imidazole <=> 1-(5-Phospho-D-ribosyl)-5-amino-4-imidazolecarboxylate (R07405, EC 5.4.99.18). Catalysed by 5-(carboxyamino)imidazole ribonucleotide mutase: purE (RBB75_07525).
8) 1-(5-Phospho-D-ribosyl)-5-amino-4-imidazolecarboxylate <=> 1-(5'-Phosphoribosyl)-5-amino-4-(N-succinocarboxamide)-imidazole. Reaction R04591.
9) 1-(5'-Phosphoribosyl)-5-amino-4-(N-succinocarboxamide)-imidazole <=> 1-(5'-Phosphoribosyl)-5-amino-4-imidazolecarboxamide. 1-(5'-Phosphoribosyl)-5-amino-4-(N-succinocarboxamide)-imidazole <=> Fumarate + 1-(5'-Phosphoribosyl)-5-amino-4-imidazolecarboxamide (R04559, EC 4.3.2.2). Catalysed by adenylosuccinate lyase: purB (RBB75_15020).
10) 1-(5'-Phosphoribosyl)-5-amino-4-imidazolecarboxamide => 1-(5'-Phosphoribosyl)-5-formamido-4-imidazolecarboxamide. 10-Formyltetrahydrofolate + 1-(5'-Phosphoribosyl)-5-amino-4-imidazolecarboxamide <=> Tetrahydrofolate + 1-(5'-Phosphoribosyl)-5-formamido-4-imidazolecarboxamide (R04560, EC 2.1.2.3). Catalysed by phosphoribosylaminoimidazolecarboxamide formyltransferase / IMP cyclohydrolase: purH (RBB75_16175).
11) 1-(5'-Phosphoribosyl)-5-formamido-4-imidazolecarboxamide <=> IMP. IMP + H2O <=> 1-(5'-Phosphoribosyl)-5-formamido-4-imidazolecarboxamide (R01127, EC 3.5.4.10). Catalysed by phosphoribosylaminoimidazolecarboxamide formyltransferase / IMP cyclohydrolase: purH.

## Reaction sequence 2
1) IMP => Xanthosine 5'-phosphate. IMP + NAD+ + H2O <=> Xanthosine 5'-phosphate + NADH + H+ (R01130, EC 1.1.1.205). Catalysed by IMP dehydrogenase: guaB (RBB75_13195).
2) Xanthosine 5'-phosphate => GMP. ATP + Xanthosine 5'-phosphate + Ammonia <=> AMP + Diphosphate + GMP (R01230, EC 6.3.5.2). Catalysed by GMP synthase (glutamine-hydrolysing): guaA (RBB75_12120). Alternatively: ATP + Xanthosine 5'-phosphate + L-Glutamine + H2O <=> AMP + Diphosphate + GMP + L-Glutamate (R01231, EC 6.3.5.2). Catalysed by GMP synthase (glutamine-hydrolysing): guaA.
3) GMP <=> GDP. ATP + GMP <=> ADP + GDP (R00332, EC 2.7.4.8). Catalysed by guanylate kinase: gmk (RBB75_02900).
4) GDP <=> GTP. ATP + GDP <=> ADP + GTP (R00330, EC 2.7.4.6). Catalysed by nucleoside-diphosphate kinase: ndk (RBB75_12005).

## Reaction sequence 3 (genes listed for only part of it)
1) IMP => N6-(1,2-Dicarboxyethyl)-AMP. Reaction R01135.
2) N6-(1,2-Dicarboxyethyl)-AMP => AMP. N6-(1,2-Dicarboxyethyl)-AMP <=> Fumarate + AMP (R01083, EC 4.3.2.2). Catalysed by adenylosuccinate lyase: purB.
3) AMP <=> ADP. ATP + AMP <=> 2 ADP (R00127, EC 2.7.4.3). Catalysed by adenylate kinase: RBB75_12290.
4) ADP <=> ATP. ATP + NDP <=> ADP + Nucleoside triphosphate (R00331, EC 2.7.4.6). Catalysed by nucleoside-diphosphate kinase: ndk.

## Further reactions
Adenosine => Inosine. Adenosine + H2O <=> Inosine + Ammonia (R01560, EC 3.5.4.4). Catalysed by purine-nucleoside/S-methyl-5'-thioadenosine phosphorylase / adenosine deaminase: pgeF (RBB75_02105).
Inosine <=> Hypoxanthine. Inosine + Orthophosphate <=> Hypoxanthine + alpha-D-Ribose 1-phosphate (R01863, EC 2.4.2.1). Catalysed by purine-nucleoside phosphorylase: RBB75_16360; purine-nucleoside/S-methyl-5'-thioadenosine phosphorylase / adenosine deaminase: pgeF.
Urate => 5-Hydroxyisourate. Urate + Oxygen + H2O <=> 5-Hydroxyisourate + Hydrogen peroxide (R02106, EC 1.7.3.3). Catalysed by urate oxidase: pucL (RBB75_13730).
5-Hydroxyisourate => 5-Hydroxy-2-oxo-4-ureido-2,5-dihydro-1H-imidazole-5-carboxylate. 5-Hydroxyisourate + H2O <=> 5-Hydroxy-2-oxo-4-ureido-2,5-dihydro-1H-imidazole-5-carboxylate (R06601, EC 3.5.2.17). Catalysed by 5-hydroxyisourate hydrolase: uraH (RBB75_13735).
(S)-Allantoin <=> Allantoate. (S)-Allantoin + H2O <=> Allantoate (R02425, EC 3.5.2.5). Catalysed by allantoinase: allB (RBB75_13745).
Guanosine <=> Guanine. Guanosine + Orthophosphate <=> Guanine + alpha-D-Ribose 1-phosphate (R02147, EC 2.4.2.1). Catalysed by purine-nucleoside phosphorylase: RBB75_16360; purine-nucleoside/S-methyl-5'-thioadenosine phosphorylase / adenosine deaminase: pgeF.
Hypoxanthine => IMP. IMP + Diphosphate <=> Hypoxanthine + 5-Phospho-alpha-D-ribose 1-diphosphate (R01132, EC 2.4.2.8). Catalysed by hypoxanthine phosphoribosyltransferase: hpt (RBB75_18295).
Adenine <=> Deoxyadenosine. Deoxyadenosine + Orthophosphate <=> Adenine + 2-Deoxy-D-ribose 1-phosphate (R02557, EC 2.4.2.1). Catalysed by purine-nucleoside phosphorylase: RBB75_16360.
dAMP <=> dADP. ATP + dAMP <=> ADP + dADP (R01547, EC 2.7.4.3). Catalysed by adenylate kinase: RBB75_12290.
dADP <=> dATP. ATP + dADP <=> ADP + dATP (R01137, EC 2.7.4.6). Catalysed by nucleoside-diphosphate kinase: ndk.
Deoxyinosine <=> Hypoxanthine. Deoxyinosine + Orthophosphate <=> Hypoxanthine + 2-Deoxy-D-ribose 1-phosphate (R02748, EC 2.4.2.1). Catalysed by purine-nucleoside phosphorylase: RBB75_16360.
Adenosine <=> Adenine. Adenosine + Orthophosphate <=> Adenine + alpha-D-Ribose 1-phosphate (R01561, EC 2.4.2.1). Catalysed by purine-nucleoside phosphorylase: RBB75_16360; purine-nucleoside/S-methyl-5'-thioadenosine phosphorylase / adenosine deaminase: pgeF.
Xanthine => Xanthosine 5'-phosphate. Xanthosine 5'-phosphate + Diphosphate <=> Xanthine + 5-Phospho-alpha-D-ribose 1-diphosphate (R02142, EC 2.4.2.8). Catalysed by hypoxanthine phosphoribosyltransferase: hpt.
Xanthosine <=> Xanthine. Xanthosine + Orthophosphate <=> Xanthine + alpha-D-Ribose 1-phosphate (R02297, EC 2.4.2.1). Catalysed by purine-nucleoside phosphorylase: RBB75_16360.
(S)-Ureidoglycine => (S)-Ureidoglycolate. (S)-Ureidoglycine + H2O <=> (S)-Ureidoglycolate + Ammonia (R05554, EC 3.5.3.26). Catalysed by (S)-ureidoglycine aminohydrolase: allE (RBB75_13720).
ADP => P1,P4-Bis(5'-adenosyl)tetraphosphate. ADP + ATP <=> Orthophosphate + P1,P4-Bis(5'-adenosyl)tetraphosphate (R00126, EC 2.7.7.53). Catalysed by ATP adenylyltransferase: RBB75_06545.
ATP => AMP. ATP + H2O <=> AMP + Diphosphate (R00087, EC 3.6.1.9). Catalysed by nucleoside triphosphate diphosphatase: mazG (RBB75_15700).
Guanine => GMP. GMP + Diphosphate <=> Guanine + 5-Phospho-alpha-D-ribose 1-diphosphate (R01229, EC 2.4.2.8). Catalysed by hypoxanthine phosphoribosyltransferase: hpt.
dGDP <=> dGTP. ATP + dGDP <=> ADP + dGTP (R01857, EC 2.7.4.6). Catalysed by nucleoside-diphosphate kinase: ndk.
dGMP <=> dGDP. ATP + dGMP <=> ADP + dGDP (R02090, EC 2.7.4.8). Catalysed by guanylate kinase: gmk.
N6-Succino-2-amino-2'-deoxyadenylate => dZMP. N6-Succino-2-amino-2'-deoxyadenylate <=> dZMP + Fumarate (R12851, EC 4.3.2.2). Catalysed by adenylosuccinate lyase: purB.
dZMP => dZDP. dZMP + ATP <=> dZDP + ADP (R12852, EC 2.7.4.8). Catalysed by guanylate kinase: gmk.
dZDP => dZTP. dZDP + ATP <=> dZTP + ADP (R12853, EC 2.7.4.6). Catalysed by nucleoside-diphosphate kinase: ndk.
Deoxyguanosine <=> Guanine. Deoxyguanosine + Orthophosphate <=> Guanine + 2-Deoxy-D-ribose 1-phosphate (R01969, EC 2.4.2.1). Catalysed by purine-nucleoside phosphorylase: RBB75_16360.
dGTP => Deoxyguanosine. dGTP + H2O <=> Deoxyguanosine + Triphosphate (R01856, EC 3.1.5.1). Catalysed by dGTPase: dgt (RBB75_16185).
GTP => GMP. GTP + H2O <=> GMP + Diphosphate (R00426, EC 3.6.1.9). Catalysed by nucleoside triphosphate diphosphatase: mazG.
IDP <=> ITP. ATP + IDP <=> ADP + ITP (R00722, EC 2.7.4.6). Catalysed by nucleoside-diphosphate kinase: ndk.
ITP => IMP. ITP + H2O <=> IMP + Diphosphate (R00720, EC 3.6.1.66, 3.6.1.8). Catalysed by nucleoside triphosphate diphosphatase: mazG.
alpha-D-Ribose 1-phosphate <=> D-Ribose 5-phosphate (R01057, EC 5.4.2.2). Catalysed by phosphoglucomutase: pgm (RBB75_16290).
dIDP <=> dITP. ATP + dIDP <=> ADP + dITP (R03530, EC 2.7.4.6). Catalysed by nucleoside-diphosphate kinase: ndk.
Sulfate => Adenylyl sulfate. ATP + Sulfate <=> Diphosphate + Adenylyl sulfate (R00529, EC 2.7.7.4). Catalysed by sulfate adenylyltransferase subunit 1: cysN (RBB75_10170); sulfate adenylyltransferase subunit 2: cysD (RBB75_10165).
Adenylyl sulfate => P1,P4-Bis(5'-adenosyl)tetraphosphate. Adenylyl sulfate + ATP <=> Sulfate + P1,P4-Bis(5'-adenosyl)tetraphosphate (R01618, EC 2.7.7.53). Catalysed by ATP adenylyltransferase: RBB75_06545.

Name of this pathway: Purine metabolism - Tunturiibacter empetritectus
KEGG pathway temp00230
Class: Metabolism > Nucleotide metabolism

## Modules complete in this genome
De novo purine biosynthesis, PRPP + glutamine => IMP (M00048)
Adenine ribonucleotide biosynthesis, IMP => ADP,ATP (M00049)
Guanine ribonucleotide biosynthesis, IMP => GDP,GTP (M00050)
